Pyruvate fermentation in Vibrio gazogenes DSM 21264 = NBRC 103151

Class: Fermentation. Proteins placed by automatic annotation (unreviewed entries).

Sub-pathway: formate from pyruvate
Step 1 of 1: formate C-acetyltransferase (EC 2.3.1.54). Genes: SAMN02745781_03000 (A0A1M5DWS2)
  formate + acetyl-CoA = pyruvate + CoA [RHEA:11844]
